Organism: Callithrix jacchus

Receptors in cell-cell communication lists:
1. CADM1: listed by ConnectomeDB2025; inferred from the human pair; PMID 22703826
2. CADM3: listed by ConnectomeDB2025; inferred from the human pair; PMID 15741237
3. NECTIN1: listed by ConnectomeDB2025; inferred from the human pair; PMID 11544254, 12011057

Ligand: NECTIN3